cell > motility > eukaryotes > central pair > C1a;cell > motility
Chlamydomonas reinhardtii, MapMan bin assignment (MapMan 3, JGI v5.5)

Parent bin: cell > motility > eukaryotes > central pair > C1a;cell
Child terms with annotated genes: cell > motility > eukaryotes > central pair > C1a;cell > motility > eukaryotes (1)

cell > motility > eukaryotes > central pair > C1a;cell > motility > eukaryotes (1):
CHLRE_01g051250v5
